Organism: Haemophilus haemolyticus M19501
Category: Metabolite Pathway / Metabolic
Propagated by homology from SMP0001900

Proteins
Methyltransferase; Membrane protein; Chaperone surA; ABC transporter; ABC transporter permease

Genes in the diagram
GG9_0020, GG9_0606, GG9_0757, surA, GG9_1543, GG9_0796, GG9_0795, GG9_0794

Compounds and other labels in the diagram
3-Cyano-L-alanine; ABC Transporter; Acetyl-CoA; Adenosine diphosphate; Adenosine triphosphate; Ammonia; Ammonium; Coenzyme A; Hydrogen Ion; L-Glutamic acid; L-Glutamine; N-Acetyl-L-alanine; N-Acetyl-L-glutamic acid; NADP; NADPH; Ornithine; Oxoglutaric acid; Phosphate; Protein; Water; γ-Glutamyl-β-cyanoalanine

Pathway: L-glutamate metabolism II (SMP0532716)